MapMan bin: Protein homeostasis > ubiquitin-proteasome system > 26S proteasome > 19S regulatory particle > non-ATPase components > regulatory component RPN6
Species: Beta vulgaris
Database: MapMan bin assignment (PLAZA 5.0)
Identifier: 19.2.5.2.2.5
Parent bin: Protein homeostasis > ubiquitin-proteasome system > 26S proteasome > 19S regulatory particle > non-ATPase components

Genes assigned to this bin (1):
- EL10Ac5g12213
